Pyrimidine metabolism in Cryobacterium arcticum PAMC 27867
Subsystem of EMBL GEMs Cryobacterium arcticum PAMC 27867, a genome-scale metabolic model of Cryobacterium arcticum PAMC 27867. It holds 5 reactions and 3 genes.
The model file names no subsystems; reactions are grouped by the subsystem or pathway that their identifiers have in BiGG, VMH, KEGG or MetaCyc, so a group may be only a fragment of its pathway.

1. DCMP deaminase (DCMPDA), EC 3.5.4.12
   DCMP + H+ + H2O <=> DUMP + Ammonium  (cytosol)
   Genes: WP_066591993.1

2. DCTP deaminase (DCTPD2), EC 3.5.4.13
   CTP + H+ + H2O => Ammonium + UTP  (cytosol)
   Genes: WP_066598413.1

3. Pyrimidine-nucleoside phosphorylase (cytosine) (PYNP1), EC 2.4.2.2
   Cytosine + Alpha-D-Ribose 1-phosphate => Cytidine + Phosphate  (cytosol)

4. ITP:cytidine 5'-phosphotransferase (ITCY), EC 2.7.1.48
   Cytidine + ITP => CMP + H+ + IDP  (cytosol)
   Genes: WP_066598295.1

5. Uridine kinase (ITP:Uridine) (URIK3), EC 2.7.1.48
   ITP + Uridine => H+ + IDP + UMP  (cytosol)
   Genes: WP_066598295.1

Genes: WP_066591993.1, WP_066598413.1, WP_066598295.1